Pathway: Streptomycin biosynthesis - Effusibacillus dendaii
KEGG pathway eff00521
Organism: Effusibacillus dendaii (Prokaryotes > Bacteria > Bacilli > Effusibacillus)
Derived from the reference map by orthology, which does not show that the pathway is active here.
Class: Metabolism > Biosynthesis of other secondary metabolites

## dTDP-L-Rha biosynthesis, Glc-1P => dTDP-L-Rha (module M00793, complete in this genome)
(1) D-Glucose 1-phosphate => dTDP-glucose. dTTP + D-Glucose 1-phosphate <=> Diphosphate + dTDP-glucose (R02328, EC 2.7.7.24). Catalysed by glucose-1-phosphate thymidylyltransferase: skT53_27790, skT53_28070.
(2) dTDP-glucose => dTDP-4-oxo-6-deoxy-D-glucose. dTDP-glucose <=> dTDP-4-oxo-6-deoxy-D-glucose + H2O (R06513, EC 4.2.1.46). Catalysed by dTDP-glucose 4,6-dehydratase: skT53_27800, skT53_28090.
(3) dTDP-4-oxo-6-deoxy-D-glucose <=> dTDP-4-dehydro-beta-L-rhamnose (R06514, EC 5.1.3.13). Catalysed by dTDP-4-dehydrorhamnose 3,5-epimerase: skT53_27830.
(4) dTDP-4-dehydro-beta-L-rhamnose => dTDP-L-rhamnose. dTDP-L-rhamnose + NADP+ <=> dTDP-4-dehydro-beta-L-rhamnose + NADPH + H+ (R02777, EC 1.1.1.133). Catalysed by dTDP-4-dehydrorhamnose reductase: skT53_27810.

## Further reactions
D-Glucose 1-phosphate <=> D-Glucose 6-phosphate (R08639, EC 5.4.2.2). Catalysed by phosphoglucomutase: pgcA (skT53_10320); phosphomannomutase / phosphoglucomutase: skT53_06610.
1D-myo-Inositol 3-phosphate => myo-Inositol. 1D-myo-Inositol 3-phosphate + H2O <=> myo-Inositol + Orthophosphate (R01187, EC 3.1.3.25). Catalysed by myo-inositol-1(or 4)-monophosphatase: hisN (skT53_17080).
D-Glucose => D-Glucose 6-phosphate. ATP + D-Glucose <=> ADP + D-Glucose 6-phosphate (R00299, EC 2.7.1.2). Catalysed by glucokinase: skT53_06640.

## Modules complete in this genome
dTDP-L-Rha biosynthesis, Glc-1P => dTDP-L-Rha (M00793)
